KBase model GCF_000470655.1: Oxidative Phosphorylation
Organism: Halorhabdus tiamatea SARL4B
11 reactions and 16 genes.
The model file names no subsystems; reactions are grouped by the subsystem or pathway that their identifiers have in BiGG, VMH, KEGG or MetaCyc, so a group may be only a fragment of its pathway.

1. hydrogenase (ubiquinone-8: 2 protons) (rxn10118_c0), EC 1.18.99.1
   2 H+ [cytosol] + H2 [cytosol] + Ubiquinone-8 [cytosol] => 2 H+ [extracellular space] + Ubiquinol-8 [cytosol]
   Genes: HTIA_RS06465

2. succinate dehyrdogenase (rxn10126_c0)
   FADH2 + Ubiquinone-8 => FAD + H+ + Ubiquinol-8  (cytosol)
   Genes: (HTIA_RS13570 and HTIA_RS13575) or HTIA_RS13580

3. quinone reductase (rxn08976_c0), EC 1.6.5.2, 1.6.5.3
   NADH + H+ + 2-Demethylmenaquinone 8 => NAD + 2-Demethylmenaquinol 8  (cytosol)
   Genes: (HTIA_RS12450 and HTIA_RS02965) or HTIA_RS02385

4. NADH dehydrogenase (demethylmenaquinone-8 & 2.8 protons) (rxn10124_c0), EC 1.6.5.3
   NADH [cytosol] + 3.8 H+ [cytosol] + 2-Demethylmenaquinone 8 [cytosol] <=> NAD [cytosol] + 2.8 H+ [extracellular space] + 2-Demethylmenaquinol 8 [cytosol]
   Genes: HTIA_RS07990

5. NAD(P) transhydrogenase (rxn10125_c0), EC 1.6.1.1
   NADH [cytosol] + NADP [cytosol] + 2 H+ [extracellular space] <=> NAD [cytosol] + NADPH [cytosol] + 2 H+ [cytosol]
   Genes: HTIA_RS08270 and HTIA_RS08265

6. lactate oxidation (rxn08792_c0), EC 1.1.2.3
   L-Lactate + Ubiquinone-8 => Pyruvate + Ubiquinol-8  (cytosol)
   Genes: HTIA_RS12585

7. NADH dehydrogenase (menaquinone-8 & 0 protons) (rxn08971_c0), EC 1.6.5.3
   NADH + H+ + Menaquinone 8 => NAD + Menaquinol 8  (cytosol)
   Genes: (HTIA_RS12450 and HTIA_RS02965) or HTIA_RS02385

8. cytochrome oxidase bd (menaquinol-8: 2 protons) (rxn10806_c0)
   0.5 O2 [cytosol] + 2 H+ [cytosol] + Menaquinol 8 [cytosol] => H2O [cytosol] + 2 H+ [extracellular space] + Menaquinone 8 [cytosol]
   Genes: HTIA_RS12960 or HTIA_RS06465 or HTIA_RS06470 or sdhC

9. NADH dehydrogenase (menaquinone-8 & 2 protons) (rxn10123_c0), EC 1.6.5.3
   NADH [cytosol] + 3 H+ [cytosol] + Menaquinone 8 [cytosol] => NAD [cytosol] + 2 H+ [extracellular space] + Menaquinol 8 [cytosol]
   Genes: HTIA_RS07990

10. glycerol-3-phosphate dehydrogenase (menaquinone-8) (rxn08557_c0), EC 1.1.99.5
   Glycerol-3-phosphate + Menaquinone 8 => Glycerone-phosphate + Menaquinol 8  (cytosol)
   Genes: glpB and glpA

11. L-Lactate dehydrogenase (menaquinone) (rxn08793_c0), EC 1.1.2.3
   L-Lactate + Menaquinone 8 => Pyruvate + Menaquinol 8  (cytosol)
   Genes: HTIA_RS12585